Pathway: Ribosome - Parvimonas micra
KEGG pathway pmic03010
Organism: Parvimonas micra (Prokaryotes > Bacteria > other Bacillota > Parvimonas)
Projected from a reference pathway through KEGG orthologs, so not all of it need apply to this organism.
Class: Genetic Information Processing > Translation

[Genes]
- NW74_00515: 16S ribosomal RNA [K01977]
- NW74_02480: 16S ribosomal RNA [K01977]
- NW74_06340: 16S ribosomal RNA [K01977]
- NW74_00525: 23S ribosomal RNA [K01980]
- NW74_02490: 23S ribosomal RNA [K01980]
- NW74_06330: 23S ribosomal RNA [K01980]
- NW74_00530: 5S ribosomal RNA [K01985]
- NW74_00535: 5S ribosomal RNA [K01985]
- NW74_02495: 5S ribosomal RNA [K01985]
- NW74_02500: 5S ribosomal RNA [K01985]
- NW74_02505: 5S ribosomal RNA [K01985]
- NW74_02510: 5S ribosomal RNA [K01985]
- NW74_02515: 5S ribosomal RNA [K01985]
- NW74_02520: 5S ribosomal RNA [K01985]
- NW74_06325: 5S ribosomal RNA [K01985]
- NW74_04450: 4-hydroxy-3-methylbut-2-enyl diphosphate reductase [K02945]
- NW74_04525: 30S ribosomal protein S2 [K02967]
- NW74_02930: 30S ribosomal protein S3 [K02982]
- NW74_07030: 30S ribosomal protein S4 [K02986]
- NW74_02985: 30S ribosomal protein S5 [K02988]
- NW74_03420: 30S ribosomal protein S6 [K02990]
- NW74_01370: 30S ribosomal protein S7 [K02992]
- NW74_02970: 30S ribosomal protein S8 [K02994]
- NW74_00425: 30S ribosomal protein S9 [K02996]
- NW74_02895: 30S ribosomal protein S10 [K02946]
- NW74_03030: 30S ribosomal protein S11 [K02948]
- NW74_01365: 30S ribosomal protein S12 [K02950]
- NW74_03025: 30S ribosomal protein S13 [K02952]
- NW74_02965: 30S ribosomal protein S14 [K02954]
- NW74_03105: 30S ribosomal protein S15 [K02956]
- NW74_03860: 30S ribosomal protein S16 [K02959]
- NW74_02945: 30S ribosomal protein S17 [K02961]
- NW74_03430: 30S ribosomal protein S18 [K02963]
- NW74_02920: 30S ribosomal protein S19 [K02965]
- NW74_04375: 30S ribosomal protein S20 [K02968]
- NW74_01510: 30S ribosomal protein S21 [K02970]
- NW74_04585: 50S ribosomal protein L1 [K02863]
- rplB (NW74_02915): 50S ribosomal protein L2 [K02886]
- NW74_02900: 50S ribosomal protein L3 [K02906]
- NW74_02905: 50S ribosomal protein L4 [K02926]
- NW74_02960: 50S ribosomal protein L5 [K02931]
- NW74_02975: 50S ribosomal protein L6 [K02933]
- NW74_00990: 50S ribosomal protein L9 [K02939]
- NW74_05275: 50S ribosomal protein L10 [K02864]
- NW74_04590: 50S ribosomal protein L11 [K02867]
- rplL (NW74_05270): 50S ribosomal protein L7/L12 [K02935]
- NW74_00420: 50S ribosomal protein L13 [K02871]
- NW74_02950: 50S ribosomal protein L14 [K02874]
- NW74_02995: 50S ribosomal protein L15 [K02876]
- NW74_02935: 50S ribosomal protein L16 [K02878]
- NW74_03040: 50S ribosomal protein L17 [K02879]
- NW74_02980: 50S ribosomal protein L18 [K02881]
- NW74_03840: 50S ribosomal protein L19 [K02884]
- NW74_01965: 50S ribosomal protein L20 [K02887]
- NW74_02055: 50S ribosomal protein L21 [K02888]
- NW74_02925: 50S ribosomal protein L22 [K02890]
- NW74_02910: 50S ribosomal protein L23 [K02892]
- NW74_02955: 50S ribosomal protein L24 [K02895]
- NW74_02065: 50S ribosomal protein L27 [K02899]
- NW74_04470: 50S ribosomal protein L28 [K02902]
- NW74_02940: 50S ribosomal protein L29 [K02904]
- NW74_02990: 50S ribosomal protein L30 [K02907]
- rpmE2 (NW74_01470): 50S ribosomal protein L31 type B [K02909]
- NW74_02095: 50S ribosomal protein L32 [K02911]
- NW74_04605: 50S ribosomal protein L33 [K02913]
- NW74_00185: 50S ribosomal protein L34 [K02914]
- rpmI (NW74_01960): 50S ribosomal protein L35 [K02916]
- rpmJ (NW74_03020): 50S ribosomal protein L36 [K02919]
